# hsa-miR-1228-3p
Organism: Homo sapiens
Evidence: text mining, prediction, high-throughput screens or automatic expansion of pathway diagrams; not curated as such by hand
Identifier: MIMAT0005583

Text-mined or predicted regulation:
- Transcription factors without a cited paper, each regulates transcription of hsa-miR-1228-3p: MYC [ENCODE]